IMP biosynthesis via de novo pathway in Tenuibacillus multivorans

Class: Purine metabolism. Proteins placed by automatic annotation (unreviewed entries).

Sub-pathway: IMP from 5-formamido-1-(5-phospho-D-ribosyl)imidazole-4-carboxamide
Step 1 of 1: IMP cyclohydrolase (EC 3.5.4.10); phosphoribosylaminoimidazolecarboxamide formyltransferase (EC 2.1.2.3). Genes: purH (SAMN05216498_0190, A0A1H0F935)
  IMP + H2O = 5-formamido-1-(5-phospho-D-ribosyl)imidazole-4-carboxamide [RHEA:18445]
  (6R)-10-formyltetrahydrofolate + 5-amino-1-(5-phospho-beta-D-ribosyl)imidazole-4-carboxamide = 5-formamido-1-(5-phospho-D-ribosyl)imidazole-4-carboxamide + (6S)-5,6,7,8-tetrahydrofolate [RHEA:22192]

Sub-pathway: N(1)-(5-phospho-D-ribosyl)glycinamide from 5-phospho-alpha-D-ribose 1-diphosphate
Step 1 of 2: amidophosphoribosyltransferase (EC 2.4.2.14). Genes: purF (SAMN05216498_0187, A0A1H0F916)
  5-phospho-beta-D-ribosylamine + L-glutamate + diphosphate = 5-phospho-alpha-D-ribose 1-diphosphate + L-glutamine + H2O [RHEA:14905]
Step 2 of 2: phosphoribosylamine--glycine ligase (EC 6.3.4.13). Genes: purD (SAMN05216498_0191, A0A1H0F994)
  5-phospho-beta-D-ribosylamine + glycine + ATP = N(1)-(5-phospho-beta-D-ribosyl)glycinamide + ADP + phosphate + H(+) [RHEA:17453]

Sub-pathway: N(2)-formyl-N(1)-(5-phospho-D-ribosyl)glycinamide from N(1)-(5-phospho-D-ribosyl)glycinamide (10-formyl THF route)
Step 1 of 1: phosphoribosylglycinamide formyltransferase 1 (EC 2.1.2.2). Genes: purN (SAMN05216498_0189, A0A1H0F8W9)
  N(1)-(5-phospho-beta-D-ribosyl)glycinamide + (6R)-10-formyltetrahydrofolate = N(2)-formyl-N(1)-(5-phospho-beta-D-ribosyl)glycinamide + (6S)-5,6,7,8-tetrahydrofolate + H(+) [RHEA:15053]

Sub-pathway: 5-amino-1-(5-phospho-D-ribosyl)imidazole from N(2)-formyl-N(1)-(5-phospho-D-ribosyl)glycinamide
Step 1 of 2: phosphoribosylformylglycinamidine synthase (EC 6.3.5.3). Genes: purS (SAMN05216498_0184, A0A1H0F8K4), purL (SAMN05216498_0186, A0A1H0F8R8)
  N(2)-formyl-N(1)-(5-phospho-beta-D-ribosyl)glycinamide + L-glutamine + ATP + H2O = 2-formamido-N(1)-(5-O-phospho-beta-D-ribosyl)acetamidine + L-glutamate + ADP + phosphate + H(+) [RHEA:17129]
Step 1 of 2: phosphoribosylformylglycinamidine synthase (EC 6.3.5.3); glutaminase (EC 3.5.1.2). Genes: purQ (SAMN05216498_0185, A0A1H0F8N3)
  N(2)-formyl-N(1)-(5-phospho-beta-D-ribosyl)glycinamide + L-glutamine + ATP + H2O = 2-formamido-N(1)-(5-O-phospho-beta-D-ribosyl)acetamidine + L-glutamate + ADP + phosphate + H(+) [RHEA:17129]
  L-glutamine + H2O = L-glutamate + NH4(+) [RHEA:15889]
Step 2 of 2: phosphoribosylformylglycinamidine cyclo-ligase (EC 6.3.3.1). Genes: purM (SAMN05216498_0188, A0A1H0F949)
  2-formamido-N(1)-(5-O-phospho-beta-D-ribosyl)acetamidine + ATP = 5-amino-1-(5-phospho-beta-D-ribosyl)imidazole + ADP + phosphate + H(+) [RHEA:23032]

Sub-pathway: 5-amino-1-(5-phospho-D-ribosyl)imidazole-4-carboxylate from 5-amino-1-(5-phospho-D-ribosyl)imidazole (N5-CAIR route)
Step 1 of 2: 5-(carboxyamino)imidazole ribonucleotide synthase (EC 6.3.4.18). Genes: purK (SAMN05216498_0181, A0A1H0F892)
  5-amino-1-(5-phospho-beta-D-ribosyl)imidazole + hydrogencarbonate + ATP = 5-carboxyamino-1-(5-phospho-D-ribosyl)imidazole + ADP + phosphate + 2 H(+) [RHEA:19317]
Step 2 of 2: 5-(carboxyamino)imidazole ribonucleotide mutase (EC 5.4.99.18). Genes: purE (SAMN05216498_0180, A0A1H0F850)
  5-carboxyamino-1-(5-phospho-D-ribosyl)imidazole + H(+) = 5-amino-1-(5-phospho-D-ribosyl)imidazole-4-carboxylate [RHEA:13193]

Sub-pathway: 5-amino-1-(5-phospho-D-ribosyl)imidazole-4-carboxamide from 5-amino-1-(5-phospho-D-ribosyl)imidazole-4-carboxylate
Step 1 of 2: phosphoribosylaminoimidazolesuccinocarboxamide synthase (EC 6.3.2.6). Genes: purC (SAMN05216498_0183, A0A1H0F8E7)
  5-amino-1-(5-phospho-D-ribosyl)imidazole-4-carboxylate + L-aspartate + ATP = (2S)-2-[5-amino-1-(5-phospho-beta-D-ribosyl)imidazole-4-carboxamido]succinate + ADP + phosphate + 2 H(+) [RHEA:22628]
Step 2 of 2: adenylosuccinate lyase (EC 4.3.2.2). Genes: SAMN05216498_0182 (A0A1H0F8C2)
  (2S)-2-[5-amino-1-(5-phospho-beta-D-ribosyl)imidazole-4-carboxamido]succinate = 5-amino-1-(5-phospho-beta-D-ribosyl)imidazole-4-carboxamide + fumarate [RHEA:23920]
  N(6)-(1,2-dicarboxyethyl)-AMP = fumarate + AMP [RHEA:16853]
